RNA processing > mRNA sequestration > mRNA-binding regulatory factor (RBP45/47)
Chlamydomonas reinhardtii, MapMan bin assignment (PLAZA 5.0)

Identifier: 16.8.4
Parent bin: RNA processing > mRNA sequestration

Genes assigned to this bin (1):
- CHLRE_16g652900v5 (uncharacterized protein)
